Galactose metabolism - Moniliophthora roreri
KEGG pathway mrr00052
Organism: Moniliophthora roreri (Eukaryotes > Fungi > Basidiomycetes > Agaricomycetes)
Genes are placed on KEGG's reference pathway by orthology. The organism may not use every step.
Class: Metabolism > Carbohydrate metabolism

Galactose degradation, Leloir pathway, galactose => alpha-D-glucose-1P (module M00632, complete in this genome):
1) D-Galactose <=> alpha-D-Galactose (R10619, EC 5.1.3.3). Catalysed by aldose 1-epimerase: Moror_8059, Moror_6862, Moror_12178, Moror_13539.
2) alpha-D-Galactose => alpha-D-Galactose 1-phosphate. Reaction R01092. No gene is listed for this step.
3) alpha-D-Galactose 1-phosphate + UDP-glucose <=> UDP-alpha-D-galactose + D-Glucose 1-phosphate. UDP-glucose + alpha-D-Galactose 1-phosphate <=> D-Glucose 1-phosphate + UDP-alpha-D-galactose (R00955, EC 2.7.7.12). Catalysed by UDPglucose--hexose-1-phosphate uridylyltransferase: Moror_6224.
4) UDP-alpha-D-galactose <=> UDP-glucose. UDP-glucose <=> UDP-alpha-D-galactose (R00291, EC 5.1.3.2). Catalysed by UDP-glucose 4-epimerase: Moror_1697.

Further reactions:
D-Galactonate => 2-Dehydro-3-deoxy-D-galactonate. D-Galactonate <=> 2-Dehydro-3-deoxy-D-galactonate + H2O (R03033, EC 4.2.1.6). Catalysed by galactonate dehydratase: Moror_3103.
D-Tagatose 6-phosphate <=> D-Tagatose 1,6-bisphosphate. D-Tagatose 6-phosphate + ATP <=> D-Tagatose 1,6-bisphosphate + ADP (R03236, EC 2.7.1.11). Catalysed by 6-phosphofructokinase 1: Moror_17123.
D-Tagatose 6-phosphate <=> D-Tagatose 1,6-bisphosphate. CTP + D-Tagatose 6-phosphate <=> CDP + D-Tagatose 1,6-bisphosphate (R03237, EC 2.7.1.11). Catalysed by 6-phosphofructokinase 1: Moror_17123.
D-Tagatose 6-phosphate <=> D-Tagatose 1,6-bisphosphate. UTP + D-Tagatose 6-phosphate <=> UDP + D-Tagatose 1,6-bisphosphate (R03238, EC 2.7.1.11). Catalysed by 6-phosphofructokinase 1: Moror_17123.
D-Tagatose 6-phosphate <=> D-Tagatose 1,6-bisphosphate. ITP + D-Tagatose 6-phosphate <=> IDP + D-Tagatose 1,6-bisphosphate (R03239, EC 2.7.1.11). Catalysed by 6-phosphofructokinase 1: Moror_17123.
alpha-D-Glucose <=> alpha-D-Glucose 6-phosphate. ATP + alpha-D-Glucose <=> ADP + alpha-D-Glucose 6-phosphate (R01786, EC 2.7.1.1). Catalysed by hexokinase: Moror_10836, Moror_1622.
alpha-D-Galactosyl-(1->3)-1D-myo-inositol <=> D-Galactose + myo-Inositol. alpha-D-Galactosyl-(1->3)-1D-myo-inositol + H2O <=> myo-Inositol + D-Galactose (R01194, EC 3.2.1.22). Catalysed by alpha-galactosidase: Moror_6874, Moror_6683, Moror_2709, Moror_13595.
Raffinose => Sucrose. Raffinose + H2O <=> D-Galactose + Sucrose (R01103, EC 3.2.1.22). Catalysed by alpha-galactosidase: Moror_6874, Moror_6683, Moror_2709, Moror_13595.
Sucrose => D-Glucose + D-Fructose. Sucrose + H2O <=> D-Fructose + D-Glucose (R00801, EC 3.2.1.20, 3.2.1.26). Catalysed by alpha-glucosidase: Moror_6461, Moror_5294; beta-fructofuranosidase: Moror_8257.
Raffinose => Melibiose. Raffinose + H2O <=> Melibiose + D-Fructose (R02410, EC 3.2.1.26). Catalysed by beta-fructofuranosidase: Moror_8257.
Melibiose => D-Galactose + D-Glucose. Melibiose + H2O <=> D-Galactose + D-Glucose (R01101, EC 3.2.1.22). Catalysed by alpha-galactosidase: Moror_6874, Moror_6683, Moror_2709, Moror_13595.
Stachyose => D-Galactose + Raffinose. Stachyose + H2O <=> Raffinose + D-Galactose (R03634, EC 3.2.1.22). Catalysed by alpha-galactosidase: Moror_6874, Moror_6683, Moror_2709, Moror_13595.
Stachyose => D-Gal alpha 1->6D-Gal alpha 1->6D-Glucose. Stachyose + H2O <=> D-Gal alpha 1->6D-Gal alpha 1->6D-Glucose + D-Fructose (R03635, EC 3.2.1.26). Catalysed by beta-fructofuranosidase: Moror_8257.
D-Gal alpha 1->6D-Gal alpha 1->6D-Glucose => Melibiose + D-Galactose. D-Gal alpha 1->6D-Gal alpha 1->6D-Glucose + H2O <=> D-Galactose + Melibiose (R05549, EC 3.2.1.22). Catalysed by alpha-galactosidase: Moror_6874, Moror_6683, Moror_2709, Moror_13595.
D-Glucose 1-phosphate <=> UDP-glucose. UTP + D-Glucose 1-phosphate <=> Diphosphate + UDP-glucose (R00289, EC 2.7.7.9). Catalysed by UTP--glucose-1-phosphate uridylyltransferase: Moror_12506, Moror_6747, Moror_6411.
D-Glucose 1-phosphate <=> alpha-D-Glucose 6-phosphate (R00959, EC 5.4.2.2). Catalysed by phosphoglucomutase: Moror_14304.
3-beta-D-Galactosyl-sn-glycerol <=> Glycerol + D-Galactose. 3-beta-D-Galactosyl-sn-glycerol + H2O <=> D-Galactose + Glycerol (R01104, EC 3.2.1.22). Catalysed by alpha-galactosidase: Moror_6874, Moror_6683, Moror_2709, Moror_13595.
Epimelibiose <=> D-Mannose + D-Galactose. Epimelibiose + H2O <=> D-Mannose + D-Galactose (R01329, EC 3.2.1.22). Catalysed by alpha-galactosidase: Moror_6874, Moror_6683, Moror_2709, Moror_13595.
Melibiitol <=> D-Sorbitol + D-Galactose. Melibiitol + H2O <=> D-Sorbitol + D-Galactose (R02926, EC 3.2.1.22). Catalysed by alpha-galactosidase: Moror_6874, Moror_6683, Moror_2709, Moror_13595.

Modules complete in this genome:
Galactose degradation, Leloir pathway, galactose => alpha-D-glucose-1P (M00632)
UDP-Gal biosynthesis, Gal => UDP-Gal (M00554)
